Organism: Pseudidiomarina piscicola. Proteins placed by automatic annotation (unreviewed entries).

Member: pyruvate, water dikinase (EC 2.7.9.2). Genes: ppsA (PSI9734_00504, A0A6S6WMI8)
  pyruvate + ATP + H2O = phosphoenolpyruvate + AMP + phosphate + 2 H(+) [RHEA:11364]
Member: glucose-6-phosphate isomerase (EC 5.3.1.9). Genes: pgi (PSI9734_01604, A0A6S6WNP2)
  alpha-D-glucose 6-phosphate = beta-D-fructose 6-phosphate [RHEA:11816]
Member: triose-phosphate isomerase (EC 5.3.1.1). Genes: tpiA (PSI9734_00159, A0A6S6WKW1)
  D-glyceraldehyde 3-phosphate = dihydroxyacetone phosphate [RHEA:18585]
Member: phosphoenolpyruvate carboxykinase (ATP) (EC 4.1.1.49). Genes: pckA (PSI9734_01078, A0A6S6WP12)
  oxaloacetate + ATP = phosphoenolpyruvate + ADP + CO2 [RHEA:18617]

Pathway: gluconeogenesis (carbohydrate biosynthesis) in Pseudidiomarina piscicola.
